Molybdopterin biosynthesis in Trichoplusia ni

Class: Cofactor biosynthesis. Proteins placed by automatic annotation (unreviewed entries).

Member: molybdopterin molybdotransferase (EC 2.10.1.1); molybdopterin adenylyltransferase (EC 2.7.7.75). Genes: LOC113502955 (A0A7E5WIB2)
  adenylyl-molybdopterin + molybdate = Mo-molybdopterin + AMP + H(+) [RHEA:35047]
  molybdopterin + ATP + H(+) = adenylyl-molybdopterin + diphosphate [RHEA:31331]
Member: cyclic pyranopterin monophosphate synthase (EC 4.6.1.17). Genes: LOC113505852 (A0A7E5WVD5)
  (8S)-3',8-cyclo-7,8-dihydroguanosine 5'-triphosphate = cyclic pyranopterin phosphate + diphosphate [RHEA:49580]
